Ligand: UCN
Organism: Pan troglodytes

Receptors in cell-cell communication lists:
CRHR1: listed by ConnectomeDB2025; inferred from the human pair; PMID 11123370, 11416224, 15450949, 8612563, 9423932
CRHR2: listed by ConnectomeDB2025; inferred from the human pair; PMID 11123370, 11416224, 15450949, 8612563, 9423932